A KEGG organism pathway
Organism: Coregonus clupeaformis (lake whitefish) (Eukaryotes > Animals > Fishes > other Teleostei)
Derived from the reference map by orthology, which does not show that the pathway is active here.

## Reaction sequence 1
1. Acetyl-CoA + Oxaloacetate <=> Citrate. Citrate + CoA <=> Acetyl-CoA + H2O + Oxaloacetate (R00351, EC 2.3.3.1). Catalysed by citrate synthase: 121538028, 121545723, 121575129, 121577805.
2. Citrate <=> Isocitrate. Citrate <=> cis-Aconitate + H2O (R01325, EC 4.2.1.3). Catalysed by aconitate hydratase: 121547465, 121550921, 121569028, aco1 (121571176), 121576723. Then: Isocitrate <=> cis-Aconitate + H2O (R01900, EC 4.2.1.3). Catalysed by aconitate hydratase: 121547465, 121550921, 121569028, aco1, 121576723. Alternatively: Citrate <=> Isocitrate (R01324, EC 4.2.1.3). Catalysed by aconitate hydratase: 121547465, 121550921, 121569028, aco1, 121576723.
3. Isocitrate => 2-Oxoglutarate. Isocitrate + NADP+ <=> Oxalosuccinate + NADPH + H+ (R01899, EC 1.1.1.42). Catalysed by isocitrate dehydrogenase: 121531928, 121537060, 121555197, 121558489, 121576602. Then: Oxalosuccinate <=> 2-Oxoglutarate + CO2 (R00268, EC 1.1.1.42). Catalysed by isocitrate dehydrogenase: 121531928, 121537060, 121555197, 121558489, 121576602. Alternatively: Isocitrate + NADP+ <=> 2-Oxoglutarate + CO2 + NADPH + H+ (R00267, EC 1.1.1.42). Catalysed by isocitrate dehydrogenase: 121531928, 121537060, 121555197, 121558489, 121576602. Alternatively: Isocitrate + NAD+ <=> 2-Oxoglutarate + CO2 + NADH + H+ (R00709, EC 1.1.1.41). Catalysed by isocitrate dehydrogenase (NAD+): idh3a (121531495), 121537873, 121545885, 121563723, 121575513, 121578039.
4. 2-Oxoglutarate + Enzyme N6-(lipoyl)lysine => [Dihydrolipoyllysine-residue succinyltransferase] S-succinyldihydrolipoyllysine. 2-Oxoglutarate + Thiamin diphosphate <=> 3-Carboxy-1-hydroxypropyl-ThPP + CO2 (R00621, EC 1.2.4.2). Catalysed by 2-oxoglutarate dehydrogenase E1 component: 121541448, ogdhb (121582122), ogdha (121584602), 121587473. Then: 3-Carboxy-1-hydroxypropyl-ThPP + Enzyme N6-(lipoyl)lysine <=> [Dihydrolipoyllysine-residue succinyltransferase] S-succinyldihydrolipoyllysine + Thiamin diphosphate (R03316, EC 1.2.4.2). Catalysed by 2-oxoglutarate dehydrogenase E1 component: 121541448, ogdhb, ogdha, 121587473. Alternatively: 2-Oxoglutarate + Enzyme N6-(lipoyl)lysine <=> [Dihydrolipoyllysine-residue succinyltransferase] S-succinyldihydrolipoyllysine + CO2 (R01700, EC 1.2.4.2). Catalysed by 2-oxoglutarate dehydrogenase E1 component: 121541448, ogdhb, ogdha, 121587473.
5. [Dihydrolipoyllysine-residue succinyltransferase] S-succinyldihydrolipoyllysine <=> Succinyl-CoA + Enzyme N6-(dihydrolipoyl)lysine. Succinyl-CoA + Enzyme N6-(dihydrolipoyl)lysine <=> CoA + [Dihydrolipoyllysine-residue succinyltransferase] S-succinyldihydrolipoyllysine (R02570, EC 2.3.1.61). Catalysed by 2-oxoglutarate dehydrogenase E2 component (dihydrolipoamide succinyltransferase): dlst (121539278), 121544914, 121548575, 121552910.
6. Enzyme N6-(dihydrolipoyl)lysine <=> Enzyme N6-(lipoyl)lysine. Enzyme N6-(dihydrolipoyl)lysine + NAD+ <=> Enzyme N6-(lipoyl)lysine + NADH + H+ (R07618, EC 1.8.1.4). Catalysed by dihydrolipoyl dehydrogenase: 121532031, 121540555.
7. Succinyl-CoA <=> Succinate. GTP + Succinate + CoA <=> GDP + Orthophosphate + Succinyl-CoA (R00432, EC 6.2.1.4). Catalysed by succinyl-CoA synthetase alpha subunit: 121547199; succinyl-CoA synthetase beta subunit: 121536953, 121571749, suclg2 (121574958), 123492028. Alternatively: ITP + Succinate + CoA <=> IDP + Orthophosphate + Succinyl-CoA (R00727, EC 6.2.1.4). Catalysed by succinyl-CoA synthetase alpha subunit: 121547199; succinyl-CoA synthetase beta subunit: 121536953, 121571749, suclg2, 123492028.
8. Succinate <=> Fumarate. Quinone + Succinate <=> Hydroquinone + Fumarate (R02164, EC 1.3.5.1). Catalysed by succinate dehydrogenase (ubiquinone) flavoprotein subunit: 121542776, 121571849, 121586792; succinate dehydrogenase (ubiquinone) iron-sulfur subunit: 121546670, 121575304, 121577664; succinate dehydrogenase (ubiquinone) cytochrome b560 subunit: 121535437, 121581611; succinate dehydrogenase (ubiquinone) membrane anchor subunit: 121565106, 121567629.
9. Fumarate <=> (S)-Malate. (S)-Malate <=> Fumarate + H2O (R01082, EC 4.2.1.2). Catalysed by fumarate hydratase, class II: 121578733, 123481015.
10. (S)-Malate <=> Oxaloacetate. (S)-Malate + NAD+ <=> Oxaloacetate + NADH + H+ (R00342, EC 1.1.1.37). Catalysed by malate dehydrogenase: 121533178, mdh1ab (121552100); malate dehydrogenase: 121550415, 121579383.

## Reaction sequence 2
1. Pyruvate + Thiamin diphosphate => 2-(alpha-Hydroxyethyl)thiamine diphosphate. Pyruvate + Thiamin diphosphate <=> 2-(alpha-Hydroxyethyl)thiamine diphosphate + CO2 (R00014, EC 1.2.4.1). Catalysed by pyruvate dehydrogenase E1 component subunit alpha: 121541925, 121549805, 121569291, 121579559; pyruvate dehydrogenase E1 component subunit beta: 121575381, 121577867.
2. 2-(alpha-Hydroxyethyl)thiamine diphosphate + Enzyme N6-(lipoyl)lysine <=> [Dihydrolipoyllysine-residue acetyltransferase] S-acetyldihydrolipoyllysine + Thiamin diphosphate (R03270, EC 1.2.4.1). Catalysed by pyruvate dehydrogenase E1 component subunit alpha: 121541925, 121549805, 121569291, 121579559; pyruvate dehydrogenase E1 component subunit beta: 121575381, 121577867.
3. [Dihydrolipoyllysine-residue acetyltransferase] S-acetyldihydrolipoyllysine <=> Acetyl-CoA + Enzyme N6-(dihydrolipoyl)lysine. Acetyl-CoA + Enzyme N6-(dihydrolipoyl)lysine <=> CoA + [Dihydrolipoyllysine-residue acetyltransferase] S-acetyldihydrolipoyllysine (R02569, EC 2.3.1.12). Catalysed by pyruvate dehydrogenase E2 component (dihydrolipoyllysine-residue acetyltransferase): 121557939, dlat (121579092).
* Alternative to steps 1-3: Pyruvate => Acetyl-CoA. Pyruvate + CoA + NAD+ <=> Acetyl-CoA + CO2 + NADH + H+ (R00209, EC 1.2.1.104). Catalysed by pyruvate dehydrogenase E1 component subunit alpha: 121541925, 121549805, 121569291, 121579559; pyruvate dehydrogenase E1 component subunit beta: 121575381, 121577867; dihydrolipoyl dehydrogenase: 121532031, 121540555; pyruvate dehydrogenase E2 component (dihydrolipoyllysine-residue acetyltransferase): 121557939, dlat.
4. Enzyme N6-(dihydrolipoyl)lysine <=> Enzyme N6-(lipoyl)lysine. Reaction R07618 (121532031, 121540555), as in step 6 of reaction sequence 1.

## Further reactions
* Acetyl-CoA + Oxaloacetate <=> Citrate. ATP + Citrate + CoA <=> ADP + Orthophosphate + Acetyl-CoA + Oxaloacetate (R00352, EC 2.3.3.8). Catalysed by ATP citrate (pro-S)-lyase: 121547175, 121569591, 123482610, 123482612.
* Oxaloacetate => Phosphoenolpyruvate. GTP + Oxaloacetate <=> GDP + Phosphoenolpyruvate + CO2 (R00431, EC 4.1.1.32). Catalysed by phosphoenolpyruvate carboxykinase (GTP): 121549706, 121569155, pck1 (121575598).
* Oxaloacetate => Phosphoenolpyruvate. ITP + Oxaloacetate <=> IDP + Phosphoenolpyruvate + CO2 (R00726, EC 4.1.1.32). Catalysed by phosphoenolpyruvate carboxykinase (GTP): 121549706, 121569155, pck1.
* Pyruvate => Oxaloacetate. ATP + Pyruvate + HCO3- <=> ADP + Orthophosphate + Oxaloacetate (R00344, EC 6.4.1.1). Catalysed by pyruvate carboxylase: 121541827, 121554136, 121579479.

## Compounds on the reference map, across all species
Pyruvate; Acetyl-CoA; 2-Oxoglutarate; Oxaloacetate; Succinate; Thiamin diphosphate; Phosphoenolpyruvate; Succinyl-CoA; Fumarate; (S)-Malate; Citrate; Isocitrate; cis-Aconitate; 2-(alpha-Hydroxyethyl)thiamine diphosphate; Oxalosuccinate; 3-Carboxy-1-hydroxypropyl-ThPP; Enzyme N6-(lipoyl)lysine; Enzyme N6-(dihydrolipoyl)lysine; [Dihydrolipoyllysine-residue succinyltransferase] S-succinyldihydrolipoyllysine; [Dihydrolipoyllysine-residue acetyltransferase] S-acetyldihydrolipoyllysine

Name of this pathway: Citrate cycle (TCA cycle) - Coregonus clupeaformis (lake whitefish)
KEGG pathway cclu00020
Class: Metabolism > Carbohydrate metabolism

The citrate cycle (TCA cycle, Krebs cycle) is an important aerobic pathway for the final steps of the oxidation of carbohydrates and fatty acids. The cycle starts with acetyl-CoA, the activated form of acetate, derived from glycolysis and pyruvate oxidation for carbohydrates and from beta oxidation of fatty acids. The two-carbon acetyl group in acetyl-CoA is transferred to the four-carbon compound of oxaloacetate to form the six-carbon compound of citrate. In a series of reactions two carbons in citrate are oxidized to CO2 and the reaction pathway supplies NADH for use in the oxidative phosphorylation and other metabolic processes. The pathway also supplies important precursor metabolites including 2-oxoglutarate. At the end of the cycle the remaining four-carbon part is transformed back to oxaloacetate. According to the genome sequence data, many organisms seem to lack genes for the full cycle, but contain genes for specific segments.

## Modules complete in this genome
* Citrate cycle, first carbon oxidation, oxaloacetate => 2-oxoglutarate (M00010)
* Citrate cycle, second carbon oxidation, 2-oxoglutarate => oxaloacetate (M00011)
* Gluconeogenesis, oxaloacetate => fructose-6P (M00003)
* Citrate cycle (TCA cycle, Krebs cycle) (M00009)
* Pyruvate oxidation, pyruvate => acetyl-CoA (M00307)

## Related pathways
* Glycolysis / Gluconeogenesis; Ascorbate and aldarate metabolism; Fatty acid biosynthesis; Fatty acid elongation; Fatty acid degradation; Oxidative phosphorylation; Arginine biosynthesis; Alanine, aspartate and glutamate metabolism; Valine, leucine and isoleucine degradation; Tyrosine metabolism; D-Amino acid metabolism; Glyoxylate and dicarboxylate metabolism
